GMP biosynthesis in Nocardioides caeni

Class: Purine metabolism. Proteins placed by automatic annotation (unreviewed entries).

Sub-pathway: GMP from XMP (L-Gln route)
Step 1 of 1: GMP synthase (glutamine-hydrolyzing) (EC 6.3.5.2). Genes: guaA (E9934_13605, A0A4S8N3Y2)
  XMP + L-glutamine + ATP + H2O = GMP + L-glutamate + AMP + diphosphate + 2 H(+) [RHEA:11680]
